# Aminoacyl-tRNA biosynthesis - Halalkaliarchaeum desulfuricum
KEGG pathway hdf00970
Organism: Halalkaliarchaeum desulfuricum (Prokaryotes > Archaea > Methanobacteriota > Halalkaliarchaeum)
Genes are placed on KEGG's reference pathway by orthology. The organism may not use every step.
Class: Genetic Information Processing > Translation

Reactions
  L-Tyrosine => L-Tyrosyl-tRNA(Tyr). ATP + L-Tyrosine + tRNA(Tyr) <=> AMP + Diphosphate + L-Tyrosyl-tRNA(Tyr) (R02918, EC 6.1.1.1). Catalysed by tyrosyl-tRNA synthetase: tyrS (AArcSl_1814).
  L-Alanine => L-Alanyl-tRNA. ATP + L-Alanine + tRNA(Ala) <=> AMP + Diphosphate + L-Alanyl-tRNA (R03038, EC 6.1.1.7). Catalysed by alanyl-tRNA synthetase: alaS (AArcSl_0569), alaS2 (AArcSl_0814).
  L-Arginine => L-Arginyl-tRNA(Arg). ATP + L-Arginine + tRNA(Arg) <=> AMP + Diphosphate + L-Arginyl-tRNA(Arg) (R03646, EC 6.1.1.19). Catalysed by arginyl-tRNA synthetase: argS (AArcSl_1740).
  L-Aspartate => L-Aspartyl-tRNA(Asn). ATP + L-Aspartate + tRNA(Asn) <=> AMP + Diphosphate + L-Aspartyl-tRNA(Asn) (R03647, EC 6.1.1.23). Catalysed by nondiscriminating aspartyl-tRNA synthetase: aspS (AArcSl_1450).
  L-Asparaginyl-tRNA(Asn) => L-Aspartyl-tRNA(Asn). L-Asparaginyl-tRNA(Asn) + L-Glutamate + Orthophosphate + ADP <=> L-Aspartyl-tRNA(Asn) + L-Glutamine + ATP + H2O (R04212, EC 6.3.5.6). Catalysed by aspartyl-tRNA(Asn)/glutamyl-tRNA(Gln) amidotransferase subunit A: gatA (AArcSl_2632); aspartyl-tRNA(Asn)/glutamyl-tRNA(Gln) amidotransferase subunit B: gatB (AArcSl_2405); aspartyl-tRNA(Asn)/glutamyl-tRNA(Gln) amidotransferase subunit C: gatC (AArcSl_2631).
  L-Cysteine => L-Cysteinyl-tRNA(Cys). ATP + L-Cysteine + tRNA(Cys) <=> AMP + Diphosphate + L-Cysteinyl-tRNA(Cys) (R03650, EC 6.1.1.16). Catalysed by cysteinyl-tRNA synthetase: cysS (AArcSl_0342).
  Glutaminyl-tRNA => L-Glutamyl-tRNA(Gln). Glutaminyl-tRNA + L-Glutamate + Orthophosphate + ADP <=> L-Glutamyl-tRNA(Gln) + L-Glutamine + ATP + H2O (R03905, EC 6.3.5.7). Catalysed by aspartyl-tRNA(Asn)/glutamyl-tRNA(Gln) amidotransferase subunit A: gatA; aspartyl-tRNA(Asn)/glutamyl-tRNA(Gln) amidotransferase subunit B: gatB; aspartyl-tRNA(Asn)/glutamyl-tRNA(Gln) amidotransferase subunit C: gatC; glutamyl-tRNA(Gln) amidotransferase subunit E: gatE (AArcSl_2477); glutamyl-tRNA(Gln) amidotransferase subunit D: gatD (AArcSl_2552).
  Glycine => Glycyl-tRNA(Gly). ATP + Glycine + tRNA(Gly) <=> AMP + Diphosphate + Glycyl-tRNA(Gly) (R03654, EC 6.1.1.14). Catalysed by glycyl-tRNA synthetase: glyS (AArcSl_3270).
  L-Histidine => L-Histidyl-tRNA(His). ATP + L-Histidine + tRNA(His) <=> AMP + Diphosphate + L-Histidyl-tRNA(His) (R03655, EC 6.1.1.21). Catalysed by histidyl-tRNA synthetase: hisS (AArcSl_1326).
  L-Isoleucine => L-Isoleucyl-tRNA(Ile). ATP + L-Isoleucine + tRNA(Ile) <=> AMP + Diphosphate + L-Isoleucyl-tRNA(Ile) (R03656, EC 6.1.1.5). Catalysed by isoleucyl-tRNA synthetase: ileS (AArcSl_2619).
  L-Leucine => L-Leucyl-tRNA. ATP + L-Leucine + tRNA(Leu) <=> AMP + Diphosphate + L-Leucyl-tRNA (R03657, EC 6.1.1.4). Catalysed by leucyl-tRNA synthetase: leuS (AArcSl_1864).
  L-Lysine => L-Lysyl-tRNA. ATP + L-Lysine + tRNA(Lys) <=> AMP + Diphosphate + L-Lysyl-tRNA (R03658, EC 6.1.1.6). Catalysed by lysyl-tRNA synthetase, class I: lysK (AArcSl_3103).
  L-Methionine => L-Methionyl-tRNA. ATP + L-Methionine + tRNA(Met) <=> AMP + Diphosphate + L-Methionyl-tRNA (R03659, EC 6.1.1.10). Catalysed by methionyl-tRNA synthetase: metG (AArcSl_2001).
  L-Phenylalanine => L-Phenylalanyl-tRNA(Phe). ATP + L-Phenylalanine + tRNA(Phe) <=> AMP + Diphosphate + L-Phenylalanyl-tRNA(Phe) (R03660, EC 6.1.1.20). Catalysed by phenylalanyl-tRNA synthetase alpha chain: pheS (AArcSl_1333); phenylalanyl-tRNA synthetase beta chain: pheT (AArcSl_1334).
  L-Proline => L-Prolyl-tRNA(Pro). ATP + L-Proline + tRNA(Pro) <=> AMP + Diphosphate + L-Prolyl-tRNA(Pro) (R03661, EC 6.1.1.15). Catalysed by prolyl-tRNA synthetase: proS (AArcSl_1213).
  L-Serine => L-Seryl-tRNA(Ser). ATP + L-Serine + tRNA(Ser) <=> AMP + Diphosphate + L-Seryl-tRNA(Ser) (R03662, EC 6.1.1.11). Catalysed by seryl-tRNA synthetase: serS (AArcSl_0329).
  L-Threonine => L-Threonyl-tRNA(Thr). ATP + L-Threonine + tRNA(Thr) <=> AMP + Diphosphate + L-Threonyl-tRNA(Thr) (R03663, EC 6.1.1.3). Catalysed by threonyl-tRNA synthetase: thrS (AArcSl_3096).
  L-Tryptophan => L-Tryptophanyl-tRNA(Trp). ATP + L-Tryptophan + tRNA(Trp) <=> AMP + Diphosphate + L-Tryptophanyl-tRNA(Trp) (R03664, EC 6.1.1.2). Catalysed by tryptophanyl-tRNA synthetase: trpS (AArcSl_0358).
  L-Valine => L-Valyl-tRNA(Val). ATP + L-Valine + tRNA(Val) <=> AMP + Diphosphate + L-Valyl-tRNA(Val) (R03665, EC 6.1.1.9). Catalysed by valyl-tRNA synthetase: valS (AArcSl_2883).
  L-Aspartate => L-Aspartyl-tRNA(Asp). tRNA(Asp) + L-Aspartate + ATP <=> L-Aspartyl-tRNA(Asp) + Diphosphate + AMP (R05577, EC 6.1.1.23). Catalysed by nondiscriminating aspartyl-tRNA synthetase: aspS.
  L-Glutamate => L-Glutamyl-tRNA(Glu). tRNA(Glu) + L-Glutamate + ATP <=> L-Glutamyl-tRNA(Glu) + Diphosphate + AMP (R05578, EC 6.1.1.17). Catalysed by glutamyl-tRNA synthetase: gltX (AArcSl_2187).
  L-Serine => L-Seryl-tRNA(Sec). ATP + L-Serine + tRNA(Sec) <=> AMP + Diphosphate + L-Seryl-tRNA(Sec) (R08218, EC 6.1.1.11). Catalysed by seryl-tRNA synthetase: serS.

Other genes on the map
  AArcSl_2658: tRNA-Tyr [K14236]
